Fatty Acid Metabolism in Mycoplasma pulmonis UAB CTIP
Subsystem of EMBL GEMs Mycoplasma pulmonis UAB CTIP, a genome-scale metabolic model of Mycoplasma pulmonis UAB CTIP. It holds 3 reactions.
The model file names no subsystems; reactions are grouped by the subsystem or pathway that their identifiers have in BiGG, VMH, KEGG or MetaCyc, so a group may be only a fragment of its pathway.

1. Stearoyl CoA desaturase  n C180CoA   n C181CoA (DESAT18), EC 1.14.19.1
   H+ + NADPH + O2 + Stearoyl-CoA (n-C18:0CoA) => 2 H2O + NADP+ + Octadecenoyl-CoA (n-C18:1CoA)  (cytosol)

2. FAO10
   ATP + 9 CoA + 7 FAD + 8 H2O + 8 NAD+ + Octadecenoate (n-C18:1) => 9 Acetyl-CoA + AMP + 7 FADH2 + 8 H+ + 8 NADH + Diphosphate  (cytosol)

3. Fatty acid oxidation (octadecanoate) (FAO3)
   ATP + 9 CoA + 8 FAD + 8 H2O + 8 NAD+ + Octadecanoate (n-C18:0) => 9 Acetyl-CoA + AMP + 8 FADH2 + 8 H+ + 8 NADH + Diphosphate  (cytosol)